NAD Metabolism in Deefgea rivuli DSM 18356
Subsystem of EMBL GEMs Deefgea rivuli DSM 18356, a genome-scale metabolic model of Deefgea rivuli DSM 18356. It holds 5 reactions and 3 genes.
The model file names no subsystems; reactions are grouped by the subsystem or pathway that their identifiers have in BiGG, VMH, KEGG or MetaCyc, so a group may be only a fragment of its pathway.

1. Nicotinate-mononucleotide adenylyltransferase (NADS2), EC 6.3.5.1
   ATP + Deamino-NAD+ + L-Glutamine + H2O -> AMP + L-Glutamate + H+ + NAD+ + Diphosphate  (cytosol)
   Genes: WP_027467941.1

2. NMN synthetase (NMNS), EC 2.4.2.12
   H+ + Nicotinamide + 5-Phospho-alpha-D-ribose 1-diphosphate -> NMN + Diphosphate  (cytosol)
   Genes: WP_027467868.1

3. Nicotinamide ribonucleotide phosphohydrolase (NMNHYD), EC 3.1.3.5
   H2O + NMN -> Phosphate + N Ribosylnicotinamide C11H15N2O5  (cytosol)
   Genes: WP_027467340.1

4. Nucleotide phosphatase (NP1), EC 2.4.2.1
   H+ + Nicotinate + Alpha-D-Ribose 1-phosphate -> Phosphate + Nicotinate D-ribonucleoside  (cytosol)

5. Nicotinate D-ribonucleotide synthase (ATP) (NICRNS), EC 2.7.1.173
   ATP + Nicotinate D-ribonucleoside -> ADP + H+ + Nicotinate D-ribonucleotide  (cytosol)
   Genes: WP_027467340.1